Gut microbiome atlas model msp_0761: genome-scale metabolic model of unclassified Clostridiales 5 (metagenomic species pangenome msp_0761)
An automatically built model of a metagenomic species pangenome from the Human Gut Microbiome Atlas. It has no gene rules.

The model has 1541 reactions, 1424 metabolites and 0 genes. Metabolites by compartment: cytosol 1278, boundary 145, extracellularC 1.
The model file names no subsystems; reactions are grouped by the subsystem or pathway that their identifiers have in BiGG, VMH, KEGG or MetaCyc, so a group may be only a fragment of its pathway.

Subsystems (reactions, genes):
- Reactions with no subsystem: 512, 0
- Transport: 156, 0
- Exchange and demand reactions: 136, 0
- Purine metabolism: 61, 0
- Pyrimidine metabolism: 48, 0
- Fatty acid biosynthesis: 39, 0
- Cysteine and methionine metabolism: 32, 0
- Porphyrin and chlorophyll metabolism: 22, 0
- Arginine and proline metabolism: 22, 0
- Nicotinate and nicotinamide metabolism: 19, 0
- Galactose metabolism: 19, 0
- Glycine, serine and threonine metabolism: 18, 0
- Aminoacyl-tRNA biosynthesis: 18, 0
- Starch and sucrose metabolism: 17, 0
- Glycolysis / Gluconeogenesis: 17, 0
- One carbon pool by folate: 16, 0
- Terpenoid backbone biosynthesis: 16, 0
- Phenylalanine, tyrosine and tryptophan biosynthesis: 15, 0
- Alanine, aspartate and glutamate metabolism: 14, 0
- Amino sugar and nucleotide sugar metabolism: 13, 0
- Lysine biosynthesis: 13, 0
- Glycerophospholipid metabolism: 12, 0
- Glycerolipid metabolism: 12, 0
- Pentose phosphate pathway: 12, 0
- Drug metabolism - other enzymes: 11, 0
- Pyruvate metabolism: 10, 0
- Propanoate metabolism: 10, 0
- Glyoxylate and dicarboxylate metabolism: 10, 0
- Peptidoglycan biosynthesis: 10, 0
- Pantothenate and CoA biosynthesis: 9, 0
- Thiamine metabolism: 9, 0
- Benzoate degradation: 8, 0
- Citrate cycle (TCA cycle): 8, 0
- Butanoate metabolism: 8, 0
- Streptomycin biosynthesis: 7, 0
- Histidine metabolism: 7, 0
- Methane metabolism: 6, 0
- Valine, leucine and isoleucine degradation: 6, 0
- Sphingolipid metabolism: 6, 0
- Lipopolysaccharide biosynthesis: 6, 0
- Selenocompound metabolism: 6, 0
- Riboflavin metabolism: 5, 0
- Vitamin B6 metabolism: 5, 0
- Lysine degradation: 5, 0
- Fructose and mannose metabolism: 5, 0
- Pentose and glucuronate interconversions: 5, 0
- Chloroalkane and chloroalkene degradation: 5, 0
- Chlorocyclohexane and chlorobenzene degradation: 5, 0
- Nitrogen metabolism: 4, 0
- Phenylalanine metabolism: 4, 0
- Glutathione metabolism: 4, 0
- Ubiquinone and other terpenoid-quinone biosynthesis: 4, 0
- Primary bile acid biosynthesis: 4, 0
- D-Glutamine and D-glutamate metabolism: 3, 0
- Sulfur metabolism: 3, 0
- Folate biosynthesis: 3, 0
- Fatty Acid Degradation: 3, 0
- Ether lipid metabolism: 3, 0
- alpha-Linolenic acid metabolism: 3, 0
- Nitrotoluene degradation: 3, 0
- Retinol metabolism: 3, 0
- Taurine and hypotaurine metabolism: 2, 0
- D-Alanine metabolism: 2, 0
- Synthesis and degradation of ketone bodies: 2, 0
- beta-Alanine metabolism: 2, 0
- Carbon fixation in photosynthetic organisms: 2, 0
- Biotin metabolism: 2, 0
- Inositol phosphate metabolism: 2, 0
- L-idonate degradation: 2, 0
- Cyanoamino acid metabolism: 2, 0
- Atrazine degradation: 2, 0
- Butirosin and neomycin biosynthesis: 2, 0
- Naphthalene degradation: 2, 0
- superpathway of fatty acid biosynthesis II (plant): 2, 0
- (aminomethyl)phosphonate degradation: 1, 0
- pyruvate fermentation to acetate and lactate I: 1, 0
- superoxide radicals degradation: 1, 0
- glucose and glucose-1-phosphate degradation: 1, 0
- S-methyl-5-thio-alpha-D-ribose 1-phosphate degradation II: 1, 0
- Tryptophan metabolism: 1, 0
- glycerol degradation V: 1, 0
- Toluene degradation: 1, 0
- sedoheptulose bisphosphate bypass: 1, 0
- L-lysine biosynthesis I: 1, 0
- Aminobenzoate degradation: 1, 0
- superpathway of seleno-compound metabolism: 1, 0
- D-Arginine and D-ornithine metabolism: 1, 0
- lactose degradation II: 1, 0
- Tyrosine metabolism: 1, 0
- Phenylpropanoid biosynthesis: 1, 0
- poly(ribitol phosphate) wall teichoic acid biosynthesis I (B. subtilis): 1, 0
- Biosynthesis of ansamycins: 1, 0
- glycine betaine biosynthesis IV (from glycine): 1, 0
- kojibiose degradation: 1, 0
- long-chain fatty acid activation: 1, 0
- N-Glycan biosynthesis: 1, 0
- Glycosphingolipid biosynthesis - ganglio series: 1, 0
- UREA CYCLE: 1, 0
- vancomycin resistance I: 1, 0
- Ascorbate and aldarate metabolism: 1, 0
- Biosynthesis of unsaturated fatty acids: 1, 0
- heptadecane biosynthesis: 1, 0
- 9-decynoate biosynthesis: 1, 0
- enterobacterial common antigen biosynthesis: 1, 0
- superpathway of methylglyoxal degradation: 1, 0
- spermine and spermidine degradation I: 1, 0
- Xylene degradation: 1, 0
- superpathway of phospholipid biosynthesis I (bacteria): 1, 0
- Flavone and flavonol biosynthesis: 1, 0
- Phosphonate and phosphinate metabolism: 1, 0
- sulfide oxidation III (persulfide dioxygenase): 1, 0
- ketogluconate metabolism: 1, 0
- ATP biosynthesis: 1, 0
- L-leucine degradation I: 1, 0

Biomass reaction Biomass_Bacteria: 54.613 H2O + 59.98 ATP + 0.001787 NAD + 4.5e-05 NADH + 0.000335 NADPH + 0.000112 NADP + 0.000168 CoA + 0.01128 NH3 + 0.000223 FAD + 0.000223 Pyridoxal phosphate + 0.000223 S-Adenosyl-L-methionine + 0.000279 Acetyl-CoA + 0.2557 L-Glutamate + 0.000223 Heme + 0.003008 Mn2+ + 0.5953 Glycine + 0.003008 Zn2+ + 0.4991 L-Alanine + 0.2091 GTP + 0.3334 L-Lysine + 0.2342 L-Aspartate + 0.000223 GSH + 0.00376 Sulfate + 0.2874 L-Arginine + 0.1298 CTP + 0.2557 L-Glutamine + 0.2097 L-Serine + 0.000223 TPP + 0.003008 Cu2+ + 0.1493 L-Methionine + 0.1401 UTP + 0.004512 Ca2+ + 0.05523 L-Tryptophan + 0.18 L-Phenylalanine + 0.134 L-Tyrosine + 3.1e-05 Malonyl-CoA + 9.8e-05 Succinyl-CoA + 0.08899 L-Cysteine + 0.000223 Tetrahydrofolate + 0.004512 Cl- + 0.4378 L-Leucine + 0.02481 dATP + 0.03327 Putrescine + 0.0921 L-Histidine + 0.000223 5-10-Methylenetetrahydrofolate + 0.2148 L-Proline + 0.2342 L-Asparagine + 0.003008 Co2+ + 0.4119 L-Valine + 0.2465 L-Threonine + 0.000223 10-Formyltetrahydrofolate + 0.000223 Chorismate + 0.000223 Riboflavin + 0.02561 dGTP + 0.007519 Mg + 0.006744 Spermidine + 0.2823 L-Isoleucine + 0.000223 5-Methyltetrahydrofolate + 0.02561 dCTP + 0.02481 TTP + 0.000223 Siroheme + 5.5e-05 Bactoprenyl diphosphate + 0.006767 Fe2+ + 0.006767 fe3 + 0.001345 two linked disacharide tripeptide murein units (uncrosslinked, middle of chain) + 0.000605 two disacharide linked murein units, tripeptide crosslinked tetrapeptide (A2pm->D-ala) (middle of chain) + 0.005381 two linked disacharide tetrapeptide murein units (uncrosslinked, middle of chain) + 0.005448 two disacharide linked murein units, tetrapeptide corsslinked tetrapeptide (A2pm->D-ala) (middle of chain) + 0.000673 three disacharide linked murein units (tetrapeptide crosslinked tetrapeptide (A2pm->D-ala) & tetrapeptide corsslinked tetrapeptide (A2pm->D-ala)) (middle of chain) => 59.81 ADP + 58.8062 Phosphate + 0.7498 PPi + 59.81 H+ + Biomass